L-proline biosynthesis in Nonomuraea aridisoli

Class: Amino-acid biosynthesis. Proteins placed by automatic annotation (unreviewed entries).

Sub-pathway: L-glutamate 5-semialdehyde from L-glutamate
Step 1 of 2: glutamate 5-kinase (EC 2.7.2.11). Genes: proB (C1J01_22630, A0A2W2EQP8)
  L-glutamate + ATP = L-glutamyl 5-phosphate + ADP [RHEA:14877]
Step 2 of 2: glutamate-5-semialdehyde dehydrogenase (EC 1.2.1.41). Genes: proA (C1J01_22635, A0A2W2E0R0)
  L-glutamate 5-semialdehyde + phosphate + NADP(+) = L-glutamyl 5-phosphate + NADPH + H(+) [RHEA:19541]

Sub-pathway: L-proline from L-glutamate 5-semialdehyde
Step 1 of 1: pyrroline-5-carboxylate reductase (EC 1.5.1.2). Genes: proC (C1J01_02355, A0A2W2EKS0)
  L-proline + NADP(+) = (S)-1-pyrroline-5-carboxylate + NADPH + 2 H(+) [RHEA:14109]
  L-proline + NAD(+) = (S)-1-pyrroline-5-carboxylate + NADH + 2 H(+) [RHEA:14105]

Not placed at a step:
Other members. Genes: rocD (C1J01_33645, A0A2W2DJP6), rocD (C1J01_24740, A0A2W2ENS4)
